A KEGG organism pathway
Organism: Thermocrinis ruber (Prokaryotes > Bacteria > Aquificota > Thermocrinis)
Derived from the reference map by orthology, which does not show that the pathway is active here.

Reaction sequence 1 (genes listed for only part of it)
1) Pyruvate => (R)-2-Methylmalate. Reaction R07399. No gene is listed for this step.
2) (R)-2-Methylmalate <=> 2-Methylmaleate. (R)-2-Methylmalate <=> 2-Methylmaleate + H2O (R03896, EC 4.2.1.35). Catalysed by 3-isopropylmalate/(R)-2-methylmalate dehydratase large subunit: THERU_05665; 3-isopropylmalate/(R)-2-methylmalate dehydratase small subunit: THERU_07085.
3) 2-Methylmaleate <=> D-erythro-3-Methylmalate. 2-Methylmaleate + H2O <=> D-erythro-3-Methylmalate (R03898, EC 4.2.1.35). Catalysed by 3-isopropylmalate/(R)-2-methylmalate dehydratase large subunit: THERU_05665; 3-isopropylmalate/(R)-2-methylmalate dehydratase small subunit: THERU_07085.
4) D-erythro-3-Methylmalate <=> 2-Oxobutanoate. 2-Oxobutanoate + CO2 + NADH + H+ <=> D-erythro-3-Methylmalate + NAD+ (R00994, EC 1.1.1.85). Catalysed by 3-isopropylmalate dehydrogenase: THERU_00710.

Further reactions
  Pyruvate => (S)-2-Acetolactate. (S)-2-Acetolactate + CO2 <=> 2 Pyruvate (R00226, EC 2.2.1.6). Catalysed by acetolactate synthase I/II/III large subunit: THERU_02845; acetolactate synthase I/III small subunit: THERU_03265.
  Itaconate <=> Itaconyl-CoA. ATP + Itaconate + CoA <=> ADP + Orthophosphate + Itaconyl-CoA (R02404, EC 6.2.1.5). Catalysed by succinyl-CoA synthetase alpha subunit: THERU_06690; succinyl-CoA synthetase beta subunit: sucC (THERU_02575).

Name of this pathway: C5-Branched dibasic acid metabolism - Thermocrinis ruber
KEGG pathway trd00660
Class: Metabolism > Carbohydrate metabolism
